Chorismate biosynthesis in Frankia canadensis

Class: Metabolic intermediate biosynthesis. Proteins placed by automatic annotation (unreviewed entries).

Sub-pathway: chorismate from D-erythrose 4-phosphate and phosphoenolpyruvate
Step 1 of 7: 3-deoxy-7-phosphoheptulonate synthase (EC 2.5.1.54). Genes: aroG (FRACA_1540003, A0A2I2KM59)
  D-erythrose 4-phosphate + phosphoenolpyruvate + H2O = 7-phospho-2-dehydro-3-deoxy-D-arabino-heptonate + phosphate [RHEA:14717]
Step 2 of 7: 3-dehydroquinate synthase (EC 4.2.3.4). Genes: aroB (FRACA_3010005, A0A2I2KU30)
  7-phospho-2-dehydro-3-deoxy-D-arabino-heptonate = 3-dehydroquinate + phosphate [RHEA:21968]
Step 3 of 7: 3-dehydroquinate dehydratase (EC 4.2.1.10). Genes: aroQ (FRACA_40023, A0A2I2KWF6)
  3-dehydroquinate = 3-dehydroshikimate + H2O [RHEA:21096]
Step 5 of 7: shikimate kinase (EC 2.7.1.71). Genes: aroK (FRACA_3010006, A0A2I2KU22)
  shikimate + ATP = 3-phosphoshikimate + ADP + H(+) [RHEA:13121]
Step 6 of 7: 3-phosphoshikimate 1-carboxyvinyltransferase (EC 2.5.1.19). Genes: aroA (FRACA_100011, A0A2I2KIF5)
  3-phosphoshikimate + phosphoenolpyruvate = 5-O-(1-carboxyvinyl)-3-phosphoshikimate + phosphate [RHEA:21256]
Step 7 of 7: chorismate synthase (EC 4.2.3.5). Genes: aroF (FRACA_3010007, A0A2I2KU39)
  5-O-(1-carboxyvinyl)-3-phosphoshikimate = chorismate + phosphate [RHEA:21020]
